Malonyl-CoA biosynthesis in Hapsidospora chrysogenum ATCC 11550

Class: Lipid metabolism. Proteins placed by automatic annotation (unreviewed entries).

Sub-pathway: malonyl-CoA from acetyl-CoA
Step 1 of 1: biotin carboxylase (EC 6.3.4.14); acetyl-CoA carboxylase (EC 6.4.1.2). Genes: ACRE_040890 (A0A086T6X1)
  N(6)-biotinyl-L-lysyl-[protein] + hydrogencarbonate + ATP = N(6)-carboxybiotinyl-L-lysyl-[protein] + ADP + phosphate + H(+) [RHEA:13501]
  hydrogencarbonate + acetyl-CoA + ATP = malonyl-CoA + ADP + phosphate + H(+) [RHEA:11308]
